# Carbon fixation pathways in prokaryotes - Algoriphagus sanaruensis
KEGG pathway alm00720
Organism: Algoriphagus sanaruensis (Prokaryotes > Bacteria > Bacteroidota > Algoriphagus)
Genes are placed on KEGG's reference pathway by orthology. The organism may not use every step.
Class: Metabolism > Energy metabolism

[Phosphate acetyltransferase-acetate kinase pathway, acetyl-CoA => acetate (module M00579, complete in this genome)]
(1) Acetyl-CoA <=> Acetyl phosphate. Acetyl-CoA + Orthophosphate <=> CoA + Acetyl phosphate (R00230, EC 2.3.1.8). Catalysed by phosphate acetyltransferase: AO498_07525.
(2) Acetyl phosphate <=> Acetate. ATP + Acetate <=> ADP + Acetyl phosphate (R00315, EC 2.7.2.1). Catalysed by acetate kinase: AO498_07530.

[Reductive citrate cycle (Arnon-Buchanan cycle) (module M00173, partly present)]
(1) Acetyl-CoA => Pyruvate. Reaction R01196 or R10866. No gene is listed for this step.
(2) Pyruvate => Phosphoenolpyruvate. ATP + Pyruvate + H2O <=> AMP + Phosphoenolpyruvate + Orthophosphate (R00199, EC 2.7.9.2). Catalysed by pyruvate, water dikinase: AO498_15725.
(3) Phosphoenolpyruvate => Oxaloacetate. Orthophosphate + Oxaloacetate <=> H2O + Phosphoenolpyruvate + CO2 (R00345, EC 4.1.1.31). Catalysed by phosphoenolpyruvate carboxylase: AO498_14315.
(4) Oxaloacetate => (S)-Malate. (S)-Malate + NAD+ <=> Oxaloacetate + NADH + H+ (R00342, EC 1.1.1.37). Catalysed by malate dehydrogenase: AO498_05730.
(5) (S)-Malate <=> Fumarate. (S)-Malate <=> Fumarate + H2O (R01082, EC 4.2.1.2). Catalysed by fumarate hydratase, class II: fumC (AO498_04125).
(6) Fumarate <=> Succinate. Quinone + Succinate <=> Hydroquinone + Fumarate (R02164, EC 1.3.5.1). Catalysed by succinate dehydrogenase flavoprotein subunit: sdhA (AO498_16125); succinate dehydrogenase iron-sulfur subunit: AO498_16120; succinate dehydrogenase cytochrome b subunit: AO498_16130.
(7) Succinate => Succinyl-CoA. ATP + Succinate + CoA <=> ADP + Orthophosphate + Succinyl-CoA (R00405, EC 6.2.1.5). Catalysed by succinyl-CoA synthetase alpha subunit: AO498_06085; succinyl-CoA synthetase beta subunit: sucC (AO498_12700).
(8) Succinyl-CoA => 2-Oxoglutarate. Reaction R01197. No gene is listed for this step.
(9) 2-Oxoglutarate => Isocitrate. Isocitrate + NADP+ <=> 2-Oxoglutarate + CO2 + NADPH + H+ (R00267, EC 1.1.1.42). Catalysed by isocitrate dehydrogenase: AO498_14615, AO498_00390.
(10) Isocitrate => cis-Aconitate. Isocitrate <=> cis-Aconitate + H2O (R01900, EC 4.2.1.3). Catalysed by aconitate hydratase: AO498_13280.
(11) cis-Aconitate => Citrate. Citrate <=> cis-Aconitate + H2O (R01325, EC 4.2.1.3). Catalysed by aconitate hydratase: AO498_13280.
(12) Citrate => (3S)-Citryl-CoA. Reaction R01322. No gene is listed for this step.
(13) (3S)-Citryl-CoA => Oxaloacetate + Acetyl-CoA. Reaction R00354. No gene is listed for this step.

[Further reactions]
  Acetyl-CoA => Malonyl-CoA. ATP + Acetyl-CoA + HCO3- <=> ADP + Orthophosphate + Malonyl-CoA (R00742, EC 6.4.1.2). Catalysed by acetyl-CoA carboxylase, biotin carboxylase subunit: AO498_09425; acetyl-CoA carboxylase carboxyl transferase subunit alpha: AO498_12120; acetyl-CoA carboxylase carboxyl transferase subunit beta: AO498_01620; acetyl-CoA carboxylase biotin carboxyl carrier protein: AO498_09430.
  (S)-Methylmalonyl-CoA => (R)-Methylmalonyl-CoA. (R)-Methylmalonyl-CoA <=> (S)-Methylmalonyl-CoA (R02765, EC 5.1.99.1). Catalysed by methylmalonyl-CoA/ethylmalonyl-CoA epimerase: AO498_07755.
  (R)-Methylmalonyl-CoA <=> Succinyl-CoA (R00833, EC 5.4.99.2). Catalysed by methylmalonyl-CoA mutase: AO498_06155, AO498_06160.
  Acetoacetyl-CoA => Acetyl-CoA. 2 Acetyl-CoA <=> CoA + Acetoacetyl-CoA (R00238, EC 2.3.1.9). Catalysed by acetyl-CoA C-acetyltransferase: AO498_10185.
  Formate + Tetrahydrofolate => 10-Formyltetrahydrofolate. Tetrahydrofolate + Formate + ATP <=> ADP + Orthophosphate + 10-Formyltetrahydrofolate (R00943, EC 6.3.4.3). Catalysed by formate--tetrahydrofolate ligase: AO498_05975.
  10-Formyltetrahydrofolate => 5,10-Methenyltetrahydrofolate. 5,10-Methenyltetrahydrofolate + H2O <=> 10-Formyltetrahydrofolate + H+ (R01655, EC 3.5.4.9). Catalysed by methylenetetrahydrofolate dehydrogenase (NADP+) / methenyltetrahydrofolate cyclohydrolase: AO498_08335.
  5,10-Methenyltetrahydrofolate => 5,10-Methylenetetrahydrofolate. 5,10-Methylenetetrahydrofolate + NADP+ <=> 5,10-Methenyltetrahydrofolate + NADPH (R01220, EC 1.5.1.5). Catalysed by methylenetetrahydrofolate dehydrogenase (NADP+) / methenyltetrahydrofolate cyclohydrolase: AO498_08335.
  5,10-Methylenetetrahydrofolate => 5-Methyltetrahydrofolate. 5-Methyltetrahydrofolate + NAD+ <=> 5,10-Methylenetetrahydrofolate + NADH + H+ (R07168, EC 1.5.1.54). Catalysed by methylenetetrahydrofolate reductase (NADH): AO498_12175.
  Acetate => Acetyl-CoA. ATP + Acetate + CoA <=> AMP + Diphosphate + Acetyl-CoA (R00235, EC 6.2.1.1). Catalysed by acetyl-CoA synthetase: AO498_04640.

[Modules complete in this genome]
  Phosphate acetyltransferase-acetate kinase pathway, acetyl-CoA => acetate (M00579)
